A KEGG organism pathway
Organism: Sediminicoccus rosea (Prokaryotes > Bacteria > Alphaproteobacteria > Sediminicoccus)
Projected from a reference pathway through KEGG orthologs, so not all of it need apply to this organism.

Reaction sequence 1
1. L-Glutamate => N-Acetyl-L-glutamate. Acetyl-CoA + L-Glutamate <=> CoA + N-Acetyl-L-glutamate (R00259, EC 2.3.1.1). Catalysed by glutamate N-acetyltransferase / amino-acid N-acetyltransferase: argJ (LHU95_02485).
2. N-Acetyl-L-glutamate => N-Acetyl-L-glutamate 5-phosphate. ATP + N-Acetyl-L-glutamate <=> ADP + N-Acetyl-L-glutamate 5-phosphate (R02649, EC 2.7.2.8). Catalysed by acetylglutamate kinase: argB (LHU95_11560).
3. N-Acetyl-L-glutamate 5-phosphate => N-Acetyl-L-glutamate 5-semialdehyde. N-Acetyl-L-glutamate 5-semialdehyde + Orthophosphate + NADP+ <=> N-Acetyl-L-glutamate 5-phosphate + NADPH + H+ (R03443, EC 1.2.1.38). Catalysed by N-acetyl-gamma-glutamyl-phosphate reductase: argC (LHU95_07760).
4. N-Acetyl-L-glutamate 5-semialdehyde => N-Acetylornithine. N-Acetylornithine + 2-Oxoglutarate <=> N-Acetyl-L-glutamate 5-semialdehyde + L-Glutamate (R02283, EC 2.6.1.11). Catalysed by acetylornithine/N-succinyldiaminopimelate aminotransferase: LHU95_04355.
5. N-Acetylornithine => L-Ornithine. N-Acetylornithine + H2O <=> Acetate + L-Ornithine (R00669, EC 3.5.1.16). Catalysed by acetylornithine deacetylase: argE (LHU95_02505), LHU95_11695, LHU95_14045, LHU95_22190. Alternatively: N-Acetylornithine + L-Glutamate <=> L-Ornithine + N-Acetyl-L-glutamate (R02282, EC 2.3.1.35). Catalysed by glutamate N-acetyltransferase / amino-acid N-acetyltransferase: argJ.

Reaction sequence 2
1. Carbamoyl phosphate + L-Ornithine => L-Citrulline. Carbamoyl phosphate + L-Ornithine <=> Orthophosphate + L-Citrulline (R01398, EC 2.1.3.3). Catalysed by ornithine carbamoyltransferase: argF (LHU95_04350).
2. L-Citrulline + L-Aspartate => N-(L-Arginino)succinate. ATP + L-Citrulline + L-Aspartate <=> AMP + Diphosphate + N-(L-Arginino)succinate (R01954, EC 6.3.4.5). Catalysed by argininosuccinate synthase: LHU95_01005.
3. N-(L-Arginino)succinate => L-Arginine + Fumarate. N-(L-Arginino)succinate <=> Fumarate + L-Arginine (R01086, EC 4.3.2.1). Catalysed by argininosuccinate lyase: argH (LHU95_19390).

Reaction sequence 3 (genes listed for only part of it)
1. Ammonia => L-Glutamine. ATP + L-Glutamate + Ammonia <=> ADP + Orthophosphate + L-Glutamine (R00253, EC 6.3.1.2). Catalysed by glutamine synthetase: LHU95_08780, glnA (LHU95_15880).
2. L-Glutamine => Carbamoyl phosphate. 2 ATP + L-Glutamine + HCO3- + H2O <=> 2 ADP + Orthophosphate + L-Glutamate + Carbamoyl phosphate (R00575, EC 6.3.5.5). Catalysed by carbamoyl-phosphate synthase large subunit: carB (LHU95_22270); carbamoyl-phosphate synthase small subunit: carA (LHU95_22235).
3. Carbamoyl phosphate => L-Citrulline. Reaction R01398 (argF), as in step 1 of reaction sequence 2.
4. L-Citrulline => N-(L-Arginino)succinate. Reaction R01954 (LHU95_01005), as in step 2 of reaction sequence 2.
5. N-(L-Arginino)succinate => L-Arginine. Reaction R01086 (argH), as in step 3 of reaction sequence 2.
6. L-Arginine => CO2 + Ammonia. Reaction R13308. No gene is listed for this step.

Further reactions
- N-Acetyl-L-citrulline => L-Citrulline. N-Acetyl-L-citrulline + H2O <=> Acetate + L-Citrulline (R09107, EC 3.5.1.16). Catalysed by acetylornithine deacetylase: argE, LHU95_11695, LHU95_14045, LHU95_22190.
- L-Glutamine => Ammonia. L-Glutamine + H2O <=> L-Glutamate + Ammonia (R00256, EC 3.5.1.2, 6.3.5.5). Catalysed by glutaminase: glsA (LHU95_06095); carbamoyl-phosphate synthase large subunit: carB; carbamoyl-phosphate synthase small subunit: carA; phosphoribosylformylglycinamidine synthase subunit PurQ / glutaminase: purQ (LHU95_05345).
- Urea-1-carboxylate => CO2. Urea-1-carboxylate + H2O <=> 2 CO2 + 2 Ammonia (R00005, EC 3.5.1.54). Catalysed by allophanate hydrolase: atzF (LHU95_10810).
- Urea => Ammonia + HCO3-. Urea + 2 H2O <=> HCO3- + 2 Ammonia (R13420, EC 3.5.1.5). Catalysed by urease subunit alpha: ureC (LHU95_02805); urease subunit beta: LHU95_02800; urease subunit gamma: LHU95_02795.
- 2-Oxoglutarate => L-Glutamate. L-Aspartate + 2-Oxoglutarate <=> Oxaloacetate + L-Glutamate (R00355, EC 2.6.1.1). Catalysed by aspartate aminotransferase: LHU95_13650, LHU95_18285.

Compounds on the reference map, across all species
CO2; Ammonia; L-Glutamate; 2-Oxoglutarate; L-Aspartate; L-Arginine; L-Glutamine; L-Ornithine; Urea; Fumarate; Carbamoyl phosphate; L-Citrulline; N-Acetylornithine; N-Acetyl-L-glutamate; Urea-1-carboxylate; N-Acetyl-L-glutamate 5-semialdehyde; N-(L-Arginino)succinate; N-Acetyl-L-glutamate 5-phosphate; N-Acetyl-L-citrulline; LysW-L-glutamate; LysW-L-glutamyl 5-phosphate; LysW-L-glutamate 5-semialdehyde; LysW-L-ornithine

The pathway described above: Arginine biosynthesis - Sediminicoccus rosea
KEGG pathway srf00220
Class: Metabolism > Amino acid metabolism

Modules complete in this genome
- Ornithine biosynthesis, glutamate => ornithine (M00028)
- Arginine biosynthesis, ornithine => arginine (M00844)

Related pathways
- Citrate cycle (TCA cycle); Pyrimidine metabolism; Alanine, aspartate and glutamate metabolism; Arginine and proline metabolism; D-Amino acid metabolism; Nitrogen metabolism
